Organism: Zostera marina
Source: MapMan bin assignment (PLAZA 5.0)

Genes assigned to this bin (1):
- Zosma04g14480

MapMan bin: Protein biosynthesis > mRNA quality control > NMD Nonsense-Mediated Decay > co-effector protein (UPF3)
Identifier: 17.3.2.5
Parent bin: Protein biosynthesis > mRNA quality control > NMD Nonsense-Mediated Decay
